MapMan bin: Vesicle trafficking > ER export trafficking > Coat protein II (COPII) coatomer machinery
Species: Aquilegia oxysepala
Database: MapMan bin assignment (PLAZA 5.0)
Identifier: 22.1.1
Parent bin: Vesicle trafficking > ER export trafficking
Child terms with annotated genes: Vesicle trafficking > ER export trafficking > Coat protein II (COPII) coatomer machinery > coat protein complex (8); Vesicle trafficking > ER export trafficking > Coat protein II (COPII) coatomer machinery > coat protein recruiting (4)

Vesicle trafficking > ER export trafficking > Coat protein II (COPII) coatomer machinery > coat protein complex (8):
Aqoxy232s006, Aqoxy2G03547, Aqoxy2G04075, Aqoxy2G04178, Aqoxy3G02069, Aqoxy3G03140, Aqoxy5G01202, Aqoxy7G01460

Vesicle trafficking > ER export trafficking > Coat protein II (COPII) coatomer machinery > coat protein recruiting (4):
Aqoxy2G01147, Aqoxy2G01832, Aqoxy2G02781, Aqoxy7G00061
